AGORA2 Jeddahella massiliensis OL 1: Transport, extracellular
Organism: Jeddahella massiliensis OL 1
105 reactions and 89 genes.
Reactions are grouped by the subsystem they have in other AGORA2 strains.

reaction | equation | compartment | EC | gene rule | PMID
Acetaldehyde Reversible Transport | Acetaldehyde [extracellular] ⇌ Acetaldehyde [cytoplasm] | several | - | - | -
N-Acetyl-D-glucosamine transport via PEP:Pyr PTS | N-acetyl-D-glucosamine [extracellular] + Phosphoenolpyruvate [cytoplasm] → N-acetyl-D-glucosamine 6-phosphate(2-) [cytoplasm] + Pyruvate [cytoplasm] | several | 2.7.1.69 | Jeddahella_massiliensis_OL_1.RAST.CDS.52 and unknown genes | -
acetate transporter | Acetate [extracellular] ⇌ Acetate [cytoplasm] | several | - | - | -
L-alanyl-L-aspartate transport via ABC system | L-alanyl-L-aspartate [extracellular] + ATP [cytoplasm] + H2O [cytoplasm] → ADP [cytoplasm] + L-alanyl-L-aspartate [cytoplasm] + H+ [cytoplasm] + phosphate [cytoplasm] | several | - | Jeddahella_massiliensis_OL_1.RAST.CDS.565 or Jeddahella_massiliensis_OL_1.RAST.CDS.1689 or Jeddahella_massiliensis_OL_1.RAST.CDS.1692 or Jeddahella_massiliensis_OL_1.RAST.CDS.1691 or Jeddahella_massiliensis_OL_1.RAST.CDS.566 or Jeddahella_massiliensis_OL_1.RAST.CDS.1688 or Jeddahella_massiliensis_OL_1.RAST.CDS.569 or Jeddahella_massiliensis_OL_1.RAST.CDS.1685 or Jeddahella_massiliensis_OL_1.RAST.CDS.1679 or Jeddahella_massiliensis_OL_1.RAST.CDS.1693 | -
L-alanyl-L-glutamine transport via ABC system | L-alanyl-L-glutamine [extracellular] + ATP [cytoplasm] + H2O [cytoplasm] → ADP [cytoplasm] + L-alanyl-L-glutamine [cytoplasm] + H+ [cytoplasm] + phosphate [cytoplasm] | several | - | Jeddahella_massiliensis_OL_1.RAST.CDS.565 or Jeddahella_massiliensis_OL_1.RAST.CDS.1692 or Jeddahella_massiliensis_OL_1.RAST.CDS.1689 or Jeddahella_massiliensis_OL_1.RAST.CDS.1691 or Jeddahella_massiliensis_OL_1.RAST.CDS.566 or Jeddahella_massiliensis_OL_1.RAST.CDS.1688 or Jeddahella_massiliensis_OL_1.RAST.CDS.569 or Jeddahella_massiliensis_OL_1.RAST.CDS.1679 or Jeddahella_massiliensis_OL_1.RAST.CDS.1693 or Jeddahella_massiliensis_OL_1.RAST.CDS.1685 | -
L-alanyl-L-glutamate transport via ABC system | L-alanyl-L-glutamate [extracellular] + ATP [cytoplasm] + H2O [cytoplasm] → ADP [cytoplasm] + L-alanyl-L-glutamate [cytoplasm] + H+ [cytoplasm] + phosphate [cytoplasm] | several | - | Jeddahella_massiliensis_OL_1.RAST.CDS.565 or Jeddahella_massiliensis_OL_1.RAST.CDS.1692 or Jeddahella_massiliensis_OL_1.RAST.CDS.1689 or Jeddahella_massiliensis_OL_1.RAST.CDS.1691 or Jeddahella_massiliensis_OL_1.RAST.CDS.566 or Jeddahella_massiliensis_OL_1.RAST.CDS.1688 or Jeddahella_massiliensis_OL_1.RAST.CDS.569 or Jeddahella_massiliensis_OL_1.RAST.CDS.1679 or Jeddahella_massiliensis_OL_1.RAST.CDS.1693 or Jeddahella_massiliensis_OL_1.RAST.CDS.1685 | -
L-alanylglycine transport via ABC system | L-alanylglycine [extracellular] + ATP [cytoplasm] + H2O [cytoplasm] → ADP [cytoplasm] + L-alanylglycine [cytoplasm] + H+ [cytoplasm] + phosphate [cytoplasm] | several | - | Jeddahella_massiliensis_OL_1.RAST.CDS.565 or Jeddahella_massiliensis_OL_1.RAST.CDS.1689 or Jeddahella_massiliensis_OL_1.RAST.CDS.1692 or Jeddahella_massiliensis_OL_1.RAST.CDS.1691 or Jeddahella_massiliensis_OL_1.RAST.CDS.566 or Jeddahella_massiliensis_OL_1.RAST.CDS.1688 or Jeddahella_massiliensis_OL_1.RAST.CDS.569 or Jeddahella_massiliensis_OL_1.RAST.CDS.1693 or Jeddahella_massiliensis_OL_1.RAST.CDS.1679 or Jeddahella_massiliensis_OL_1.RAST.CDS.1685 | -
L-alanyl-L-histidine transport via ABC system | L-alanyl-L-histidine [extracellular] + ATP [cytoplasm] + H2O [cytoplasm] → ADP [cytoplasm] + L-alanyl-L-histidine [cytoplasm] + H+ [cytoplasm] + phosphate [cytoplasm] | several | - | Jeddahella_massiliensis_OL_1.RAST.CDS.565 or Jeddahella_massiliensis_OL_1.RAST.CDS.1689 or Jeddahella_massiliensis_OL_1.RAST.CDS.1692 or Jeddahella_massiliensis_OL_1.RAST.CDS.1691 or Jeddahella_massiliensis_OL_1.RAST.CDS.1688 or Jeddahella_massiliensis_OL_1.RAST.CDS.566 or Jeddahella_massiliensis_OL_1.RAST.CDS.569 or Jeddahella_massiliensis_OL_1.RAST.CDS.1693 or Jeddahella_massiliensis_OL_1.RAST.CDS.1679 or Jeddahella_massiliensis_OL_1.RAST.CDS.1685 | -
L-alanyl-L-leucine transport via ABC system | L-alanyl-L-leucine [extracellular] + ATP [cytoplasm] + H2O [cytoplasm] → ADP [cytoplasm] + L-alanyl-L-leucine [cytoplasm] + H+ [cytoplasm] + phosphate [cytoplasm] | several | - | Jeddahella_massiliensis_OL_1.RAST.CDS.565 or Jeddahella_massiliensis_OL_1.RAST.CDS.1692 or Jeddahella_massiliensis_OL_1.RAST.CDS.1689 or Jeddahella_massiliensis_OL_1.RAST.CDS.1691 or Jeddahella_massiliensis_OL_1.RAST.CDS.566 or Jeddahella_massiliensis_OL_1.RAST.CDS.1688 or Jeddahella_massiliensis_OL_1.RAST.CDS.569 or Jeddahella_massiliensis_OL_1.RAST.CDS.1685 or Jeddahella_massiliensis_OL_1.RAST.CDS.1679 or Jeddahella_massiliensis_OL_1.RAST.CDS.1693 | -
L-alanyl-L-threonine transport via ABC system | L-alanyl-L-threonine [extracellular] + ATP [cytoplasm] + H2O [cytoplasm] → ADP [cytoplasm] + L-alanyl-L-threonine [cytoplasm] + H+ [cytoplasm] + phosphate [cytoplasm] | several | - | Jeddahella_massiliensis_OL_1.RAST.CDS.565 or Jeddahella_massiliensis_OL_1.RAST.CDS.1692 or Jeddahella_massiliensis_OL_1.RAST.CDS.1689 or Jeddahella_massiliensis_OL_1.RAST.CDS.1691 or Jeddahella_massiliensis_OL_1.RAST.CDS.1688 or Jeddahella_massiliensis_OL_1.RAST.CDS.566 or Jeddahella_massiliensis_OL_1.RAST.CDS.569 or Jeddahella_massiliensis_OL_1.RAST.CDS.1685 or Jeddahella_massiliensis_OL_1.RAST.CDS.1679 or Jeddahella_massiliensis_OL_1.RAST.CDS.1693 | -
L-Alanine Reversible Transport via Proton Symport | L-alanine [extracellular] + H+ [extracellular] ⇌ L-alanine [cytoplasm] + H+ [cytoplasm] | several | - | - | -
arbutin transport via PEP:Pyr PTS | Arbutin [extracellular] + Phosphoenolpyruvate [cytoplasm] → Arbutin 6-phosphate [cytoplasm] + Pyruvate [cytoplasm] | several | - | unknown genes and Jeddahella_massiliensis_OL_1.RAST.CDS.52 | -
L-arabinose transport via ABC system | L-arabinose [extracellular] + ATP [cytoplasm] + H2O [cytoplasm] → ADP [cytoplasm] + L-arabinose [cytoplasm] + H+ [cytoplasm] + phosphate [cytoplasm] | several | 3.6.3.17 | (Jeddahella_massiliensis_OL_1.RAST.CDS.1424 and Jeddahella_massiliensis_OL_1.RAST.CDS.1423 and Jeddahella_massiliensis_OL_1.RAST.CDS.1422) or Jeddahella_massiliensis_OL_1.RAST.CDS.1421 | -
L-asparagine reversible transport via proton symport | L-asparagine [extracellular] + H+ [extracellular] ⇌ L-asparagine [cytoplasm] + H+ [cytoplasm] | several | - | - | -
Benzamide transport via proton symport | Benzamide [extracellular] + H+ [extracellular] ⇌ Benzamide [cytoplasm] + H+ [cytoplasm] | several | - | - | -
beta-glucuronidase reaction product export Benzoate | benzoate [cytoplasm] → benzoate [extracellular] | several | - | - | -
Calcium transport via proton antiport, irreversible | calcium(2+) [extracellular] + H+ [cytoplasm] → calcium(2+) [cytoplasm] + H+ [extracellular] | several | - | - | -
cadmium transport out via ABC system | ATP [cytoplasm] + Cadmium [cytoplasm] + H2O [cytoplasm] → ADP [cytoplasm] + Cadmium [extracellular] + H+ [cytoplasm] + phosphate [cytoplasm] | several | 3.6.3.3, 3.6.3.46 | Jeddahella_massiliensis_OL_1.RAST.CDS.1067 or Jeddahella_massiliensis_OL_1.RAST.CDS.1485 | -
cellobiose transport via PEPPyr PTS | cellobiose [extracellular] + Phosphoenolpyruvate [cytoplasm] → 6-Phospho-beta-D-glucosyl-(1,4)-D-glucose [cytoplasm] + Pyruvate [cytoplasm] | several | - | Jeddahella_massiliensis_OL_1.RAST.CDS.1274 and unknown gene | -
L-cysteinylglycine transport via ABC system | ATP [cytoplasm] + L-cysteinylglycine [extracellular] + H2O [cytoplasm] → ADP [cytoplasm] + L-cysteinylglycine [cytoplasm] + H+ [cytoplasm] + phosphate [cytoplasm] | several | - | Jeddahella_massiliensis_OL_1.RAST.CDS.1689 or Jeddahella_massiliensis_OL_1.RAST.CDS.1692 or Jeddahella_massiliensis_OL_1.RAST.CDS.565 or Jeddahella_massiliensis_OL_1.RAST.CDS.1691 or Jeddahella_massiliensis_OL_1.RAST.CDS.1688 or Jeddahella_massiliensis_OL_1.RAST.CDS.566 or Jeddahella_massiliensis_OL_1.RAST.CDS.569 or Jeddahella_massiliensis_OL_1.RAST.CDS.1693 or Jeddahella_massiliensis_OL_1.RAST.CDS.1679 or Jeddahella_massiliensis_OL_1.RAST.CDS.1685 | -
CO2 Transporter via Diffusion | CO2 [extracellular] ⇌ CO2 [cytoplasm] | several | - | - | -
cobalt transport in/out via permease (no H+) | Co2+ [cytoplasm] ⇌ Co2+ [extracellular] | several | - | Jeddahella_massiliensis_OL_1.RAST.CDS.637 | -
M-diaminopimelic acid ABC transport | meso-2,6-Diaminoheptanedioate [extracellular] + ATP [cytoplasm] + H2O [cytoplasm] → meso-2,6-Diaminoheptanedioate [cytoplasm] + ADP [cytoplasm] + H+ [cytoplasm] + phosphate [cytoplasm] | several | - | - | -
Deoxyribose transport via ABC system | ATP [cytoplasm] + 2-deoxy-D-ribose [extracellular] + H2O [cytoplasm] → ADP [cytoplasm] + 2-deoxy-D-ribose [cytoplasm] + H+ [cytoplasm] + phosphate [cytoplasm] | several | - | Jeddahella_massiliensis_OL_1.RAST.CDS.1398 and unknown genes | -
D-Lactate Transport via Proton Symport | H+ [extracellular] + D-lactate [extracellular] ⇌ H+ [cytoplasm] + D-lactate [cytoplasm] | several | - | - | -
ethanol reversible transport via proton symport | Ethanol [extracellular] + H+ [extracellular] ⇌ Ethanol [cytoplasm] + H+ [cytoplasm] | several | - | - | -
iron (II) transport via ABC system | ATP [cytoplasm] + Fe2+ [extracellular] + H2O [cytoplasm] → ADP [cytoplasm] + Fe2+ [cytoplasm] + H+ [cytoplasm] + phosphate [cytoplasm] | several | - | Jeddahella_massiliensis_OL_1.RAST.CDS.903 or Jeddahella_massiliensis_OL_1.RAST.CDS.395 | -
iron (III) transport via ABC system | ATP [cytoplasm] + Fe3+ [extracellular] + H2O [cytoplasm] → ADP [cytoplasm] + Fe3+ [cytoplasm] + H+ [cytoplasm] + phosphate [cytoplasm] | several | 3.6.3.30 | - | -
Folate Transport via Proton Symport | Folate [extracellular] + H+ [extracellular] ⇌ Folate [cytoplasm] + H+ [cytoplasm] | several | - | - | -
formate transport in via proton symport | Formate [extracellular] + H+ [extracellular] ⇌ Formate [cytoplasm] + H+ [cytoplasm] | several | - | Jeddahella_massiliensis_OL_1.RAST.CDS.2201 | -
D-fructose transport via PEP:Pyr PTS | D-Fructose [extracellular] + Phosphoenolpyruvate [cytoplasm] → D-Fructose 1-phosphate [cytoplasm] + Pyruvate [cytoplasm] | several | - | (Jeddahella_massiliensis_OL_1.RAST.CDS.153 or Jeddahella_massiliensis_OL_1.RAST.CDS.606) and (Jeddahella_massiliensis_OL_1.RAST.CDS.1160 or Jeddahella_massiliensis_OL_1.RAST.CDS.606) and (Jeddahella_massiliensis_OL_1.RAST.CDS.1160 or Jeddahella_massiliensis_OL_1.RAST.CDS.606) and unknown gene and Jeddahella_massiliensis_OL_1.RAST.CDS.52 | -
Galactitol transport via PEP:Pyr PTS | galactitol [extracellular] + Phosphoenolpyruvate [cytoplasm] → Galactitol 1-phosphate [cytoplasm] + Pyruvate [cytoplasm] | several | - | Jeddahella_massiliensis_OL_1.RAST.CDS.288 and unknown genes and Jeddahella_massiliensis_OL_1.RAST.CDS.52 and (Jeddahella_massiliensis_OL_1.RAST.CDS.1167 or Jeddahella_massiliensis_OL_1.RAST.CDS.1639) | -
D-galactose transport via ABC system | ATP [cytoplasm] + D-Galactose [extracellular] + H2O [cytoplasm] → ADP [cytoplasm] + D-Galactose [cytoplasm] + H+ [cytoplasm] + phosphate [cytoplasm] | several | 3.6.3.17 | Jeddahella_massiliensis_OL_1.RAST.CDS.2216 and Jeddahella_massiliensis_OL_1.RAST.CDS.2217 and unknown gene | -
D-glucosamine transport via PEP:Pyr PTS | D-Glucosamine [extracellular] + Phosphoenolpyruvate [cytoplasm] → D-Glucosamine 6-phosphate [cytoplasm] + Pyruvate [cytoplasm] | several | - | Jeddahella_massiliensis_OL_1.RAST.CDS.52 and unknown gene | -
D-glucose transport via ABC system | ATP [cytoplasm] + D-glucose [extracellular] + H2O [cytoplasm] → ADP [cytoplasm] + D-glucose [cytoplasm] + H+ [cytoplasm] + phosphate [cytoplasm] | several | 3.6.3.17 | (Jeddahella_massiliensis_OL_1.RAST.CDS.1423 and Jeddahella_massiliensis_OL_1.RAST.CDS.1422 and Jeddahella_massiliensis_OL_1.RAST.CDS.1424) or Jeddahella_massiliensis_OL_1.RAST.CDS.1421 | -
D-glucose transport via PEP:Pyr PTS | D-glucose [extracellular] + Phosphoenolpyruvate [cytoplasm] → D-Glucose 6-phosphate [cytoplasm] + Pyruvate [cytoplasm] | several | - | (unknown gene and Jeddahella_massiliensis_OL_1.RAST.CDS.52 and unknown genes or (Jeddahella_massiliensis_OL_1.RAST.CDS.1428 and Jeddahella_massiliensis_OL_1.RAST.CDS.1428) | -
L-glutamine transport via ABC system | ATP [cytoplasm] + L-glutamine [extracellular] + H2O [cytoplasm] → ADP [cytoplasm] + L-glutamine [cytoplasm] + H+ [cytoplasm] + phosphate [cytoplasm] | several | 3.6.3.21 | unknown genes and (Jeddahella_massiliensis_OL_1.RAST.CDS.296 or Jeddahella_massiliensis_OL_1.RAST.CDS.344) | -
L-glutamate transport via proton symport, reversible | L-glutamate [extracellular] + H+ [extracellular] ⇌ L-glutamate [cytoplasm] + H+ [cytoplasm] | several | - | Jeddahella_massiliensis_OL_1.RAST.CDS.1776 | -
Glycyl-L-asparagine transport via ABC system | ATP [cytoplasm] + Glycyl-L-asparagine [extracellular] + H2O [cytoplasm] → ADP [cytoplasm] + Glycyl-L-asparagine [cytoplasm] + H+ [cytoplasm] + phosphate [cytoplasm] | several | - | Jeddahella_massiliensis_OL_1.RAST.CDS.1692 or Jeddahella_massiliensis_OL_1.RAST.CDS.1689 or Jeddahella_massiliensis_OL_1.RAST.CDS.565 or Jeddahella_massiliensis_OL_1.RAST.CDS.1691 or Jeddahella_massiliensis_OL_1.RAST.CDS.566 or Jeddahella_massiliensis_OL_1.RAST.CDS.1688 or Jeddahella_massiliensis_OL_1.RAST.CDS.569 or Jeddahella_massiliensis_OL_1.RAST.CDS.1685 or Jeddahella_massiliensis_OL_1.RAST.CDS.1693 or Jeddahella_massiliensis_OL_1.RAST.CDS.1679 | -
Glycyl-L-aspartate transport via ABC system | ATP [cytoplasm] + Glycyl-L-aspartate [extracellular] + H2O [cytoplasm] → ADP [cytoplasm] + Glycyl-L-aspartate [cytoplasm] + H+ [cytoplasm] + phosphate [cytoplasm] | several | - | Jeddahella_massiliensis_OL_1.RAST.CDS.1689 or Jeddahella_massiliensis_OL_1.RAST.CDS.1692 or Jeddahella_massiliensis_OL_1.RAST.CDS.565 or Jeddahella_massiliensis_OL_1.RAST.CDS.1691 or Jeddahella_massiliensis_OL_1.RAST.CDS.566 or Jeddahella_massiliensis_OL_1.RAST.CDS.1688 or Jeddahella_massiliensis_OL_1.RAST.CDS.569 or Jeddahella_massiliensis_OL_1.RAST.CDS.1679 or Jeddahella_massiliensis_OL_1.RAST.CDS.1693 or Jeddahella_massiliensis_OL_1.RAST.CDS.1685 | -
Gly-Cys ABC transporter | ATP [cytoplasm] + Gly-Cys [extracellular] + H2O [cytoplasm] → ADP [cytoplasm] + Gly-Cys [cytoplasm] + H+ [cytoplasm] + phosphate [cytoplasm] | several | - | Jeddahella_massiliensis_OL_1.RAST.CDS.1689 or Jeddahella_massiliensis_OL_1.RAST.CDS.1692 or Jeddahella_massiliensis_OL_1.RAST.CDS.565 or Jeddahella_massiliensis_OL_1.RAST.CDS.1691 or Jeddahella_massiliensis_OL_1.RAST.CDS.566 or Jeddahella_massiliensis_OL_1.RAST.CDS.1688 or Jeddahella_massiliensis_OL_1.RAST.CDS.569 or Jeddahella_massiliensis_OL_1.RAST.CDS.1685 or Jeddahella_massiliensis_OL_1.RAST.CDS.1693 or Jeddahella_massiliensis_OL_1.RAST.CDS.1679 | -
Glycerol Transport via Channel | Glycerol [cytoplasm] ⇌ Glycerol [extracellular] | several | - | Jeddahella_massiliensis_OL_1.RAST.CDS.1243 | -
Glycyl-L-glutamine transport via ABC system | ATP [cytoplasm] + Glycyl-L-glutamine [extracellular] + H2O [cytoplasm] → ADP [cytoplasm] + Glycyl-L-glutamine [cytoplasm] + H+ [cytoplasm] + phosphate [cytoplasm] | several | - | Jeddahella_massiliensis_OL_1.RAST.CDS.565 or Jeddahella_massiliensis_OL_1.RAST.CDS.1689 or Jeddahella_massiliensis_OL_1.RAST.CDS.1692 or Jeddahella_massiliensis_OL_1.RAST.CDS.1691 or Jeddahella_massiliensis_OL_1.RAST.CDS.566 or Jeddahella_massiliensis_OL_1.RAST.CDS.1688 or Jeddahella_massiliensis_OL_1.RAST.CDS.569 or Jeddahella_massiliensis_OL_1.RAST.CDS.1685 or Jeddahella_massiliensis_OL_1.RAST.CDS.1679 or Jeddahella_massiliensis_OL_1.RAST.CDS.1693 | -
Glycyl-L-glutamate transport via ABC system | ATP [cytoplasm] + Glycyl-L-glutamate [extracellular] + H2O [cytoplasm] → ADP [cytoplasm] + Glycyl-L-glutamate [cytoplasm] + H+ [cytoplasm] + phosphate [cytoplasm] | several | - | Jeddahella_massiliensis_OL_1.RAST.CDS.565 or Jeddahella_massiliensis_OL_1.RAST.CDS.1692 or Jeddahella_massiliensis_OL_1.RAST.CDS.1689 or Jeddahella_massiliensis_OL_1.RAST.CDS.1691 or Jeddahella_massiliensis_OL_1.RAST.CDS.566 or Jeddahella_massiliensis_OL_1.RAST.CDS.1688 or Jeddahella_massiliensis_OL_1.RAST.CDS.569 or Jeddahella_massiliensis_OL_1.RAST.CDS.1685 or Jeddahella_massiliensis_OL_1.RAST.CDS.1693 or Jeddahella_massiliensis_OL_1.RAST.CDS.1679 | -
Transport of Glycylleucine by the Apical Pept1 Amino Acid Transporters | Glycylleucine [extracellular] + H+ [extracellular] → Glycylleucine [cytoplasm] + H+ [cytoplasm] | several | - | Jeddahella_massiliensis_OL_1.RAST.CDS.1692 or Jeddahella_massiliensis_OL_1.RAST.CDS.1689 or Jeddahella_massiliensis_OL_1.RAST.CDS.565 or Jeddahella_massiliensis_OL_1.RAST.CDS.1691 or Jeddahella_massiliensis_OL_1.RAST.CDS.1688 or Jeddahella_massiliensis_OL_1.RAST.CDS.566 or Jeddahella_massiliensis_OL_1.RAST.CDS.569 or Jeddahella_massiliensis_OL_1.RAST.CDS.1679 or Jeddahella_massiliensis_OL_1.RAST.CDS.1693 or Jeddahella_massiliensis_OL_1.RAST.CDS.1685 | -
Glycyl-L-methionine transport via ABC system | ATP [cytoplasm] + Glycyl-L-methionine [extracellular] + H2O [cytoplasm] → ADP [cytoplasm] + Glycyl-L-methionine [cytoplasm] + H+ [cytoplasm] + phosphate [cytoplasm] | several | - | Jeddahella_massiliensis_OL_1.RAST.CDS.1692 or Jeddahella_massiliensis_OL_1.RAST.CDS.1689 or Jeddahella_massiliensis_OL_1.RAST.CDS.565 or Jeddahella_massiliensis_OL_1.RAST.CDS.1691 or Jeddahella_massiliensis_OL_1.RAST.CDS.566 or Jeddahella_massiliensis_OL_1.RAST.CDS.1688 or Jeddahella_massiliensis_OL_1.RAST.CDS.569 or Jeddahella_massiliensis_OL_1.RAST.CDS.1679 or Jeddahella_massiliensis_OL_1.RAST.CDS.1693 or Jeddahella_massiliensis_OL_1.RAST.CDS.1685 | -
Glycyl-L-phenylalanine transport via ABC system | ATP [cytoplasm] + Glycylphenylalanine [extracellular] + H2O [cytoplasm] → ADP [cytoplasm] + Glycylphenylalanine [cytoplasm] + H+ [cytoplasm] + phosphate [cytoplasm] | several | - | Jeddahella_massiliensis_OL_1.RAST.CDS.1692 or Jeddahella_massiliensis_OL_1.RAST.CDS.1689 or Jeddahella_massiliensis_OL_1.RAST.CDS.565 or Jeddahella_massiliensis_OL_1.RAST.CDS.1691 or Jeddahella_massiliensis_OL_1.RAST.CDS.1688 or Jeddahella_massiliensis_OL_1.RAST.CDS.566 or Jeddahella_massiliensis_OL_1.RAST.CDS.569 or Jeddahella_massiliensis_OL_1.RAST.CDS.1693 or Jeddahella_massiliensis_OL_1.RAST.CDS.1679 or Jeddahella_massiliensis_OL_1.RAST.CDS.1685 | -
Glycyl-L-proline transport via ABC system | ATP [cytoplasm] + Glycylproline [extracellular] + H2O [cytoplasm] → ADP [cytoplasm] + Glycylproline [cytoplasm] + H+ [cytoplasm] + phosphate [cytoplasm] | several | - | Jeddahella_massiliensis_OL_1.RAST.CDS.1689 or Jeddahella_massiliensis_OL_1.RAST.CDS.1692 or Jeddahella_massiliensis_OL_1.RAST.CDS.565 or Jeddahella_massiliensis_OL_1.RAST.CDS.1691 or Jeddahella_massiliensis_OL_1.RAST.CDS.1688 or Jeddahella_massiliensis_OL_1.RAST.CDS.566 or Jeddahella_massiliensis_OL_1.RAST.CDS.569 or Jeddahella_massiliensis_OL_1.RAST.CDS.1685 or Jeddahella_massiliensis_OL_1.RAST.CDS.1679 or Jeddahella_massiliensis_OL_1.RAST.CDS.1693 | -
Glycyl-L-tyrosine transport via ABC system | ATP [cytoplasm] + Glycyl-L-tyrosine [extracellular] + H2O [cytoplasm] → ADP [cytoplasm] + Glycyl-L-tyrosine [cytoplasm] + H+ [cytoplasm] + phosphate [cytoplasm] | several | - | Jeddahella_massiliensis_OL_1.RAST.CDS.565 or Jeddahella_massiliensis_OL_1.RAST.CDS.1692 or Jeddahella_massiliensis_OL_1.RAST.CDS.1689 or Jeddahella_massiliensis_OL_1.RAST.CDS.1691 or Jeddahella_massiliensis_OL_1.RAST.CDS.1688 or Jeddahella_massiliensis_OL_1.RAST.CDS.566 or Jeddahella_massiliensis_OL_1.RAST.CDS.569 or Jeddahella_massiliensis_OL_1.RAST.CDS.1685 or Jeddahella_massiliensis_OL_1.RAST.CDS.1679 or Jeddahella_massiliensis_OL_1.RAST.CDS.1693 | -
H2O Transport via Diffusion | H2O [extracellular] ⇌ H2O [cytoplasm] | several | - | - | -
Heme transport via ABC system | ATP [cytoplasm] + H2O [cytoplasm] + Protoheme [extracellular] → ADP [cytoplasm] + H+ [cytoplasm] + Protoheme [cytoplasm] + phosphate [cytoplasm] | several | 3.6.3.41 | - | -
Mercury (Hg+2) ABC transporter | ATP [cytoplasm] + H2O [cytoplasm] + Hg2+ [cytoplasm] → ADP [cytoplasm] + H+ [cytoplasm] + Hg2+ [extracellular] + phosphate [cytoplasm] | several | - | Jeddahella_massiliensis_OL_1.RAST.CDS.1067 or Jeddahella_massiliensis_OL_1.RAST.CDS.1485 | -
Hypoxanthine Transport | Hypoxanthine [extracellular] ⇌ Hypoxanthine [cytoplasm] | several | - | Jeddahella_massiliensis_OL_1.RAST.CDS.1392 or Jeddahella_massiliensis_OL_1.RAST.CDS.2013 | -
L-isoleucine transport via ABC system | ATP [cytoplasm] + H2O [cytoplasm] + L-isoleucine [extracellular] → ADP [cytoplasm] + H+ [cytoplasm] + L-isoleucine [cytoplasm] + phosphate [cytoplasm] | several | - | Jeddahella_massiliensis_OL_1.RAST.CDS.1816 or Jeddahella_massiliensis_OL_1.RAST.CDS.1814 or Jeddahella_massiliensis_OL_1.RAST.CDS.1815 or Jeddahella_massiliensis_OL_1.RAST.CDS.1813 | -
Lanosterol transport | lanosterol [extracellular] ⇌ lanosterol [cytoplasm] | several | - | - | -
L-leucine transport via ABC system | ATP [cytoplasm] + H2O [cytoplasm] + L-leucine [extracellular] → ADP [cytoplasm] + H+ [cytoplasm] + L-leucine [cytoplasm] + phosphate [cytoplasm] | several | - | Jeddahella_massiliensis_OL_1.RAST.CDS.1816 or Jeddahella_massiliensis_OL_1.RAST.CDS.1814 or Jeddahella_massiliensis_OL_1.RAST.CDS.1815 or Jeddahella_massiliensis_OL_1.RAST.CDS.1813 | -
maltose transport via ABC system | ATP [cytoplasm] + H2O [cytoplasm] + Maltose [extracellular] → ADP [cytoplasm] + H+ [cytoplasm] + Maltose [cytoplasm] + phosphate [cytoplasm] | several | 3.6.3.19 | (Jeddahella_massiliensis_OL_1.RAST.CDS.1424 and Jeddahella_massiliensis_OL_1.RAST.CDS.1422 and Jeddahella_massiliensis_OL_1.RAST.CDS.1423) or Jeddahella_massiliensis_OL_1.RAST.CDS.1421 | -
maltose transport via PEP:Pyr PTS | Maltose [extracellular] + Phosphoenolpyruvate [cytoplasm] → Maltose 6-phosphate [cytoplasm] + Pyruvate [cytoplasm] | several | - | Jeddahella_massiliensis_OL_1.RAST.CDS.1428 and Jeddahella_massiliensis_OL_1.RAST.CDS.52 and unknown gene and Jeddahella_massiliensis_OL_1.RAST.CDS.1428 | -
D-mannose transport via PEP:Pyr PTS | D-Mannose [extracellular] + Phosphoenolpyruvate [cytoplasm] → D-Mannose 6-phosphate [cytoplasm] + Pyruvate [cytoplasm] | several | - | Jeddahella_massiliensis_OL_1.RAST.CDS.1607 or Jeddahella_massiliensis_OL_1.RAST.CDS.850 or Jeddahella_massiliensis_OL_1.RAST.CDS.556 or Jeddahella_massiliensis_OL_1.RAST.CDS.886 or Jeddahella_massiliensis_OL_1.RAST.CDS.787 or Jeddahella_massiliensis_OL_1.RAST.CDS.241 or Jeddahella_massiliensis_OL_1.RAST.CDS.299 or Jeddahella_massiliensis_OL_1.RAST.CDS.582 or Jeddahella_massiliensis_OL_1.RAST.CDS.1289 or (unknown gene and (Jeddahella_massiliensis_OL_1.RAST.CDS.1101 or Jeddahella_massiliensis_OL_1.RAST.CDS.243 or Jeddahella_massiliensis_OL_1.RAST.CDS.1602) and Jeddahella_massiliensis_OL_1.RAST.CDS.52 and (Jeddahella_massiliensis_OL_1.RAST.CDS.1606 or Jeddahella_massiliensis_OL_1.RAST.CDS.788 or Jeddahella_massiliensis_OL_1.RAST.CDS.301 or Jeddahella_massiliensis_OL_1.RAST.CDS.583 or Jeddahella_massiliensis_OL_1.RAST.CDS.242) and (Jeddahella_massiliensis_OL_1.RAST.CDS.1101 or Jeddahella_massiliensis_OL_1.RAST.CDS.243 or Jeddahella_massiliensis_OL_1.RAST.CDS.1603 or Jeddahella_massiliensis_OL_1.RAST.CDS.789)) | -
L-methionyl-L-alanine transport via ABC system | ATP [cytoplasm] + H2O [cytoplasm] + L-methionyl-L-alanine [extracellular] → ADP [cytoplasm] + H+ [cytoplasm] + L-methionyl-L-alanine [cytoplasm] + phosphate [cytoplasm] | several | - | Jeddahella_massiliensis_OL_1.RAST.CDS.1692 or Jeddahella_massiliensis_OL_1.RAST.CDS.1689 or Jeddahella_massiliensis_OL_1.RAST.CDS.565 or Jeddahella_massiliensis_OL_1.RAST.CDS.1691 or Jeddahella_massiliensis_OL_1.RAST.CDS.566 or Jeddahella_massiliensis_OL_1.RAST.CDS.1688 or Jeddahella_massiliensis_OL_1.RAST.CDS.569 or Jeddahella_massiliensis_OL_1.RAST.CDS.1693 or Jeddahella_massiliensis_OL_1.RAST.CDS.1679 or Jeddahella_massiliensis_OL_1.RAST.CDS.1685 | -
D-methionine transport via ABC system | ATP [cytoplasm] + H2O [cytoplasm] + D-Methionine [extracellular] → ADP [cytoplasm] + H+ [cytoplasm] + D-Methionine [cytoplasm] + phosphate [cytoplasm] | several | - | Jeddahella_massiliensis_OL_1.RAST.CDS.1570 and Jeddahella_massiliensis_OL_1.RAST.CDS.1571 and unknown gene | -
L-methionine S-oxide transport via ABC system | ATP [cytoplasm] + H2O [cytoplasm] + L-Methionine Sulfoxide [extracellular] → ADP [cytoplasm] + H+ [cytoplasm] + L-Methionine Sulfoxide [cytoplasm] + phosphate [cytoplasm] | several | - | Jeddahella_massiliensis_OL_1.RAST.CDS.1571 and Jeddahella_massiliensis_OL_1.RAST.CDS.1570 and unknown gene | -
L-methionine R-oxide transport via ABC system | ATP [cytoplasm] + H2O [cytoplasm] + L-methionine-R-sulfoxide [extracellular] → ADP [cytoplasm] + H+ [cytoplasm] + L-methionine-R-sulfoxide [cytoplasm] + phosphate [cytoplasm] | several | - | Jeddahella_massiliensis_OL_1.RAST.CDS.1570 and Jeddahella_massiliensis_OL_1.RAST.CDS.1571 and unknown gene | -
L-methionine transport via ABC system | ATP [cytoplasm] + H2O [cytoplasm] + L-methionine [extracellular] → ADP [cytoplasm] + H+ [cytoplasm] + L-methionine [cytoplasm] + phosphate [cytoplasm] | several | - | unknown gene and Jeddahella_massiliensis_OL_1.RAST.CDS.1571 and Jeddahella_massiliensis_OL_1.RAST.CDS.1570 | -
Menaquinone secretion (menaquinone 7) | Menaquinone 7 [extracellular] → Menaquinone 7 [cytoplasm] | several | - | - | -
mannitol transport via PEP:Pyr PTS | D-Mannitol [extracellular] + Phosphoenolpyruvate [cytoplasm] → D-Mannitol 1-phosphate [cytoplasm] + Pyruvate [cytoplasm] | several | - | Jeddahella_massiliensis_OL_1.RAST.CDS.52 and unknown genes | -
manganese transport in via proton symport | H+ [extracellular] + Mn2+ [extracellular] → H+ [cytoplasm] + Mn2+ [cytoplasm] | several | - | Jeddahella_massiliensis_OL_1.RAST.CDS.389 or Jeddahella_massiliensis_OL_1.RAST.CDS.951 | -
Sodium Proton Antiporter (H:Na Is 1:1) | H+ [extracellular] + Sodium [cytoplasm] ⇌ H+ [cytoplasm] + Sodium [extracellular] | several | - | Jeddahella_massiliensis_OL_1.RAST.CDS.487 or (Jeddahella_massiliensis_OL_1.RAST.CDS.1771 and unknown gene) | -
Transport of Ammonium ion | Ammonium [extracellular] ⇌ Ammonium [cytoplasm] | several | 3.2.1.18 | - | -
nitrate transport via ABC system | ATP [cytoplasm] + H2O [cytoplasm] + Nitrate [extracellular] → ADP [cytoplasm] + H+ [cytoplasm] + Nitrate [cytoplasm] + phosphate [cytoplasm] | several | - | Jeddahella_massiliensis_OL_1.RAST.CDS.1146 | -
O2 transport in via diffusion | O2 [extracellular] → O2 [cytoplasm] | several | - | - | -
Octadecanoate transport via proton symport | H+ [extracellular] + octadecanoate (n-C18:0) [extracellular] → H+ [cytoplasm] + octadecanoate (n-C18:0) [cytoplasm] | several | - | - | -
Lead (Pb+2) ABC transporter | ATP [cytoplasm] + H2O [cytoplasm] + Lead [cytoplasm] → ADP [cytoplasm] + H+ [cytoplasm] + Lead [extracellular] + phosphate [cytoplasm] | several | - | Jeddahella_massiliensis_OL_1.RAST.CDS.1485 or Jeddahella_massiliensis_OL_1.RAST.CDS.1067 | -
phosphate transport via ABC system | ATP [cytoplasm] + H2O [cytoplasm] + phosphate [extracellular] → ADP [cytoplasm] + H+ [cytoplasm] + 2 phosphate [cytoplasm] | several | 3.6.3.27 | Jeddahella_massiliensis_OL_1.RAST.CDS.72 and Jeddahella_massiliensis_OL_1.RAST.CDS.70 and Jeddahella_massiliensis_OL_1.RAST.CDS.71 and (Jeddahella_massiliensis_OL_1.RAST.CDS.69 or Jeddahella_massiliensis_OL_1.RAST.CDS.68) | -
Transport of Orthophosphate | H+ [extracellular] + phosphate [extracellular] ⇌ H+ [cytoplasm] + phosphate [cytoplasm] | several | 3.2.1.18 | Jeddahella_massiliensis_OL_1.RAST.CDS.644 or Jeddahella_massiliensis_OL_1.RAST.CDS.1086 | -
Pantothenate transport via ECF transporter | ATP [cytoplasm] + H2O [cytoplasm] + (R)-Pantothenate [extracellular] → ADP [cytoplasm] + H+ [cytoplasm] + phosphate [cytoplasm] + (R)-Pantothenate [cytoplasm] | several | - | - | -
Diphosphate export via proton symport | H+ [cytoplasm] + Diphosphate [cytoplasm] → H+ [extracellular] + Diphosphate [extracellular] | several | - | Jeddahella_massiliensis_OL_1.RAST.CDS.1086 or Jeddahella_massiliensis_OL_1.RAST.CDS.644 | -
Putrescine-ABC transport | ATP [cytoplasm] + H2O [cytoplasm] + Putrescine [extracellular] → ADP [cytoplasm] + H+ [cytoplasm] + phosphate [cytoplasm] + Putrescine [cytoplasm] | several | 3.6.3.31 | unknown genes and Jeddahella_massiliensis_OL_1.RAST.CDS.310 and unknown genes | -
riboflavin transport in via proton symport reversible | H+ [extracellular] + Riboflavin [extracellular] ⇌ H+ [cytoplasm] + Riboflavin [cytoplasm] | several | - | Jeddahella_massiliensis_OL_1.RAST.CDS.1221 | -
salicin transport via PEP:Pyr PTS | Phosphoenolpyruvate [cytoplasm] + Salicin [extracellular] → Pyruvate [cytoplasm] + Salicin 6-phosphate [cytoplasm] | several | - | unknown genes and Jeddahella_massiliensis_OL_1.RAST.CDS.52 and unknown genes | -
D sorbitol transport via PEPPyr PTS | Phosphoenolpyruvate [cytoplasm] + D-glucitol [extracellular] → Pyruvate [cytoplasm] + D-Sorbitol 6-phosphate [cytoplasm] | several | - | unknown genes and Jeddahella_massiliensis_OL_1.RAST.CDS.52 and unknown gene | -
Siroheme transport via ABC system | ATP [cytoplasm] + H2O [cytoplasm] + Siroheme [extracellular] → ADP [cytoplasm] + H+ [cytoplasm] + phosphate [cytoplasm] + Siroheme [cytoplasm] | several | - | - | -
sulfate transport in via proton symport | H+ [extracellular] + sulfate [extracellular] ⇌ H+ [cytoplasm] + sulfate [cytoplasm] | several | - | - | -
spermidine transport via ABC system | ATP [cytoplasm] + H2O [cytoplasm] + Spermidine [extracellular] → ADP [cytoplasm] + H+ [cytoplasm] + phosphate [cytoplasm] + Spermidine [cytoplasm] | several | 3.6.3.31 | unknown genes and Jeddahella_massiliensis_OL_1.RAST.CDS.310 | -
succinate transport via proton symport | H+ [extracellular] + Succinate [extracellular] ⇌ H+ [cytoplasm] + Succinate [cytoplasm] | several | - | - | -
sucrose transport via PEP:Pyr PTS | Phosphoenolpyruvate [cytoplasm] + Sucrose [extracellular] → Pyruvate [cytoplasm] + Sucrose 6-phosphate [cytoplasm] | several | 2.7.1.69 | (Jeddahella_massiliensis_OL_1.RAST.CDS.632 or Jeddahella_massiliensis_OL_1.RAST.CDS.195) and (Jeddahella_massiliensis_OL_1.RAST.CDS.632 or Jeddahella_massiliensis_OL_1.RAST.CDS.195) and Jeddahella_massiliensis_OL_1.RAST.CDS.52 and unknown gene | -
taurine transport via ABC system | ATP [cytoplasm] + H2O [cytoplasm] + Taurine [extracellular] → ADP [cytoplasm] + H+ [cytoplasm] + phosphate [cytoplasm] + Taurine [cytoplasm] | several | 3.6.3.36 | Jeddahella_massiliensis_OL_1.RAST.CDS.1146 | -
thiamine transport via ABC system | ATP [cytoplasm] + H2O [cytoplasm] + Thiamin [extracellular] → ADP [cytoplasm] + H+ [cytoplasm] + phosphate [cytoplasm] + Thiamin [cytoplasm] | several | - | - | -
trehalose transport via PEP:Pyr PTS | Phosphoenolpyruvate [cytoplasm] + Trehalose [extracellular] → Pyruvate [cytoplasm] + alpha,alpha-Trehalose 6-phosphate [cytoplasm] | several | 2.7.1.69 | unknown genes and Jeddahella_massiliensis_OL_1.RAST.CDS.52 | -
L-tryptophan reversible transport via proton symport | H+ [extracellular] + L-tryptophan [extracellular] ⇌ H+ [cytoplasm] + L-tryptophan [cytoplasm] | several | - | Jeddahella_massiliensis_OL_1.RAST.CDS.692 | -
uracil transport in via proton symport | H+ [extracellular] + uracil [extracellular] → H+ [cytoplasm] + uracil [cytoplasm] | several | - | Jeddahella_massiliensis_OL_1.RAST.CDS.2014 | -
L-valine transport via ABC system | ATP [cytoplasm] + H2O [cytoplasm] + L-valine [extracellular] → ADP [cytoplasm] + H+ [cytoplasm] + phosphate [cytoplasm] + L-valine [cytoplasm] | several | - | Jeddahella_massiliensis_OL_1.RAST.CDS.1816 or Jeddahella_massiliensis_OL_1.RAST.CDS.1814 or Jeddahella_massiliensis_OL_1.RAST.CDS.1815 or Jeddahella_massiliensis_OL_1.RAST.CDS.1813 | -
xanthine transport in via proton symport | H+ [extracellular] + Xanthine [extracellular] → H+ [cytoplasm] + Xanthine [cytoplasm] | several | - | Jeddahella_massiliensis_OL_1.RAST.CDS.1383 | -
D-Xylose Reversible Transport | aldehydo-D-xylose [extracellular] ⇌ aldehydo-D-xylose [cytoplasm] | several | - | Jeddahella_massiliensis_OL_1.RAST.CDS.1208 | -
zinc transport via ABC system | ATP [cytoplasm] + H2O [cytoplasm] + Zinc [extracellular] → ADP [cytoplasm] + H+ [cytoplasm] + phosphate [cytoplasm] + Zinc [cytoplasm] | several | 3.6.3.5 | Jeddahella_massiliensis_OL_1.RAST.CDS.1294 and Jeddahella_massiliensis_OL_1.RAST.CDS.1296 and Jeddahella_massiliensis_OL_1.RAST.CDS.1295 | -
Major Facilitator (Mfs) Tcdb:2.A.18.6.3 | L-glutamate [extracellular] + Sodium [extracellular] → L-glutamate [cytoplasm] + Sodium [cytoplasm] | several | - | Jeddahella_massiliensis_OL_1.RAST.CDS.1776 | -
Major Facilitator(MFS) TCDB:2.A.1.14.6 | Chloride [extracellular] ⇌ Chloride [cytoplasm] | several | - | Jeddahella_massiliensis_OL_1.RAST.CDS.2017 | -
Copper transport via ABC system | ATP [cytoplasm] + Cu2+ [extracellular] + H2O [cytoplasm] → ADP [cytoplasm] + Cu2+ [cytoplasm] + H+ [cytoplasm] + phosphate [cytoplasm] | several | 3.6.3.4 | Jeddahella_massiliensis_OL_1.RAST.CDS.1485 or Jeddahella_massiliensis_OL_1.RAST.CDS.1067 | -
Copper export via ATPase | ATP [cytoplasm] + Cu2+ [cytoplasm] + H2O [cytoplasm] → ADP [cytoplasm] + Cu2+ [extracellular] + H+ [cytoplasm] + phosphate [cytoplasm] | several | 3.6.3, 3.6.3.4 | Jeddahella_massiliensis_OL_1.RAST.CDS.1067 or Jeddahella_massiliensis_OL_1.RAST.CDS.1485 | -
potassium transport via uniport reversible (facilitated diffusion) | potassium [extracellular] ⇌ potassium [cytoplasm] | several | - | - | -
potassium proton antiporter irreversible | H+ [extracellular] + potassium [cytoplasm] → H+ [cytoplasm] + potassium [extracellular] | several | - | Jeddahella_massiliensis_OL_1.RAST.CDS.1345 or Jeddahella_massiliensis_OL_1.RAST.CDS.1346 | -
magnesium transport via ABC system | ATP [cytoplasm] + H2O [cytoplasm] + magnesium [extracellular] → ADP [cytoplasm] + H+ [cytoplasm] + magnesium [cytoplasm] + phosphate [cytoplasm] | several | 3.6.3.2 | - | -
magnesium transport in/out via permease (no H+) | magnesium [cytoplasm] ⇌ magnesium [extracellular] | several | - | Jeddahella_massiliensis_OL_1.RAST.CDS.637 | -
D-ribose transport out via ABC system | ATP [cytoplasm] + H2O [cytoplasm] + D-ribose [cytoplasm] → ADP [cytoplasm] + H+ [cytoplasm] + phosphate [cytoplasm] + D-ribose [extracellular] | several | - | unknown gene and Jeddahella_massiliensis_OL_1.RAST.CDS.1398 and unknown genes | -
D-ribose transport via ABC system | ATP [cytoplasm] + H2O [cytoplasm] + D-ribose [extracellular] → ADP [cytoplasm] + H+ [cytoplasm] + phosphate [cytoplasm] + D-ribose [cytoplasm] | several | 3.6.3.17 | unknown genes and Jeddahella_massiliensis_OL_1.RAST.CDS.1398 and unknown gene | -

Genes: Jeddahella_massiliensis_OL_1.RAST.CDS.52, Jeddahella_massiliensis_OL_1.RAST.CDS.565, Jeddahella_massiliensis_OL_1.RAST.CDS.1689, Jeddahella_massiliensis_OL_1.RAST.CDS.1692, Jeddahella_massiliensis_OL_1.RAST.CDS.1691, Jeddahella_massiliensis_OL_1.RAST.CDS.566, Jeddahella_massiliensis_OL_1.RAST.CDS.1688, Jeddahella_massiliensis_OL_1.RAST.CDS.569, Jeddahella_massiliensis_OL_1.RAST.CDS.1685, Jeddahella_massiliensis_OL_1.RAST.CDS.1679, Jeddahella_massiliensis_OL_1.RAST.CDS.1693, Jeddahella_massiliensis_OL_1.RAST.CDS.1424, Jeddahella_massiliensis_OL_1.RAST.CDS.1423, Jeddahella_massiliensis_OL_1.RAST.CDS.1422, Jeddahella_massiliensis_OL_1.RAST.CDS.1421, Jeddahella_massiliensis_OL_1.RAST.CDS.1067, Jeddahella_massiliensis_OL_1.RAST.CDS.1485, Jeddahella_massiliensis_OL_1.RAST.CDS.1274, Jeddahella_massiliensis_OL_1.RAST.CDS.637, Jeddahella_massiliensis_OL_1.RAST.CDS.1398, Jeddahella_massiliensis_OL_1.RAST.CDS.903, Jeddahella_massiliensis_OL_1.RAST.CDS.395, Jeddahella_massiliensis_OL_1.RAST.CDS.2201, Jeddahella_massiliensis_OL_1.RAST.CDS.153, Jeddahella_massiliensis_OL_1.RAST.CDS.606, Jeddahella_massiliensis_OL_1.RAST.CDS.1160, Jeddahella_massiliensis_OL_1.RAST.CDS.288, Jeddahella_massiliensis_OL_1.RAST.CDS.1167, Jeddahella_massiliensis_OL_1.RAST.CDS.1639, Jeddahella_massiliensis_OL_1.RAST.CDS.2216, Jeddahella_massiliensis_OL_1.RAST.CDS.2217, Jeddahella_massiliensis_OL_1.RAST.CDS.1428, Jeddahella_massiliensis_OL_1.RAST.CDS.296, Jeddahella_massiliensis_OL_1.RAST.CDS.344, Jeddahella_massiliensis_OL_1.RAST.CDS.1776, Jeddahella_massiliensis_OL_1.RAST.CDS.1243, Jeddahella_massiliensis_OL_1.RAST.CDS.1392, Jeddahella_massiliensis_OL_1.RAST.CDS.2013, Jeddahella_massiliensis_OL_1.RAST.CDS.1816, Jeddahella_massiliensis_OL_1.RAST.CDS.1814, Jeddahella_massiliensis_OL_1.RAST.CDS.1815, Jeddahella_massiliensis_OL_1.RAST.CDS.1813, Jeddahella_massiliensis_OL_1.RAST.CDS.1345, Jeddahella_massiliensis_OL_1.RAST.CDS.1346, Jeddahella_massiliensis_OL_1.RAST.CDS.1607, Jeddahella_massiliensis_OL_1.RAST.CDS.850, Jeddahella_massiliensis_OL_1.RAST.CDS.556, Jeddahella_massiliensis_OL_1.RAST.CDS.886, Jeddahella_massiliensis_OL_1.RAST.CDS.787, Jeddahella_massiliensis_OL_1.RAST.CDS.241, Jeddahella_massiliensis_OL_1.RAST.CDS.299, Jeddahella_massiliensis_OL_1.RAST.CDS.582, Jeddahella_massiliensis_OL_1.RAST.CDS.1289, Jeddahella_massiliensis_OL_1.RAST.CDS.1101, Jeddahella_massiliensis_OL_1.RAST.CDS.243, Jeddahella_massiliensis_OL_1.RAST.CDS.1602, Jeddahella_massiliensis_OL_1.RAST.CDS.1606, Jeddahella_massiliensis_OL_1.RAST.CDS.788, Jeddahella_massiliensis_OL_1.RAST.CDS.301, Jeddahella_massiliensis_OL_1.RAST.CDS.583, Jeddahella_massiliensis_OL_1.RAST.CDS.242, Jeddahella_massiliensis_OL_1.RAST.CDS.1603, Jeddahella_massiliensis_OL_1.RAST.CDS.789, Jeddahella_massiliensis_OL_1.RAST.CDS.1570, Jeddahella_massiliensis_OL_1.RAST.CDS.1571, Jeddahella_massiliensis_OL_1.RAST.CDS.389, Jeddahella_massiliensis_OL_1.RAST.CDS.951, Jeddahella_massiliensis_OL_1.RAST.CDS.487, Jeddahella_massiliensis_OL_1.RAST.CDS.1771, Jeddahella_massiliensis_OL_1.RAST.CDS.1146, Jeddahella_massiliensis_OL_1.RAST.CDS.72, Jeddahella_massiliensis_OL_1.RAST.CDS.70, Jeddahella_massiliensis_OL_1.RAST.CDS.71, Jeddahella_massiliensis_OL_1.RAST.CDS.69, Jeddahella_massiliensis_OL_1.RAST.CDS.68, Jeddahella_massiliensis_OL_1.RAST.CDS.644, Jeddahella_massiliensis_OL_1.RAST.CDS.1086, Jeddahella_massiliensis_OL_1.RAST.CDS.310, Jeddahella_massiliensis_OL_1.RAST.CDS.1221, Jeddahella_massiliensis_OL_1.RAST.CDS.632, Jeddahella_massiliensis_OL_1.RAST.CDS.195, Jeddahella_massiliensis_OL_1.RAST.CDS.692, Jeddahella_massiliensis_OL_1.RAST.CDS.2014, Jeddahella_massiliensis_OL_1.RAST.CDS.1383, Jeddahella_massiliensis_OL_1.RAST.CDS.1208, Jeddahella_massiliensis_OL_1.RAST.CDS.1294, Jeddahella_massiliensis_OL_1.RAST.CDS.1296, Jeddahella_massiliensis_OL_1.RAST.CDS.1295, Jeddahella_massiliensis_OL_1.RAST.CDS.2017